MapMan bin: Protein modification > phosphorylation > protein kinase (WEE)
Species: Physcomitrium patens
Database: MapMan bin assignment (PLAZA 5.0)
Identifier: 18.4.19
Parent bin: Protein modification > phosphorylation

Genes assigned to this bin (2):
- LOC112285235 (uncharacterized LOC112285235)
- LOC112293304 (wee1-like protein kinase)
